Flp/Tad pili in Methylobacillus flagellatus KT

Genome GCF_000013705.1 (Betaproteobacteria); 7 of 12 orthologous groups present.

- CpaB, Flp/Tad pilus assembly protein CpaB/RcpC (COG3745): MFLA_RS08415 (WP_011479865.1, 299 aa)
- CpaC, Flp/Tad pilus assembly secretin CpaC/RcpA (COG4964): MFLA_RS08410 (WP_011479864.1, 453 aa)
- CpaE, Flp/Tad pilus assembly ATPase CpaE/TadZ, contains N-terminal REC/TadZ_N domain (COG4963): MFLA_RS08405 (WP_011479863.1, 418 aa)
- Flp, Flp/Tad pilus pilin protein Flp (COG3847): MFLA_RS08430 (WP_229407036.1, 67 aa)
- TadB, Flp/Tad pilus assembly platform protein TadB (COG4965): MFLA_RS08390 (WP_011479860.1, 300 aa), MFLA_RS08395 (WP_011479861.1, 303 aa)
- TadD, Flp/Tad pilus assembly pilotin TadD, contains TPR repeats (COG5010): MFLA_RS05760 (WP_011479348.1, 442 aa), MFLA_RS08385 (WP_011479859.1, 252 aa)
- TadE, Flp/Tad pilus assembly protein TadE/TadG (TadG includes C-terminal von Willebrand factor A (vWFA) domain) (COG4961): MFLA_RS08420 (WP_011479866.1, 160 aa)
Not found in this genome: CpaA (COG4960), CpaF (COG4962), RcpB (COG6008), TadC (COG2064), TadF (COG6007)
